A KEGG organism pathway
Organism: Aedes albopictus (Asian tiger mosquito) (Eukaryotes > Animals > Insects > Diptera)
The steps and any description are KEGG's general ones. This genome's genes are matched to them by orthology.

Reactions:
  Phenylpyruvate <=> L-Phenylalanine. L-Phenylalanine + 2-Oxoglutarate <=> Phenylpyruvate + L-Glutamate (R00694, EC 2.6.1.1, 2.6.1.5). Catalysed by tyrosine aminotransferase: 109410125, 109427406; aspartate aminotransferase, cytoplasmic: Got1 (109423544); aspartate aminotransferase, mitochondrial: 109409315, Got2 (109419113).
  Phenylpyruvate => 2-Hydroxyphenylacetate. Phenylpyruvate + Oxygen <=> 2-Hydroxyphenylacetate + CO2 (R01372, EC 1.13.11.27). Catalysed by 4-hydroxyphenylpyruvate dioxygenase: 109408624, 109424644.
  Phenylacetaldehyde <=> Phenylacetic acid. Phenylacetaldehyde + NAD+ + H2O <=> Phenylacetic acid + NADH + H+ (R02536, EC 1.2.1.5). Catalysed by aldehyde dehydrogenase (NAD(P)+): 109423814.
  Phenylacetaldehyde <=> Phenylacetic acid. Phenylacetaldehyde + NADP+ + H2O <=> Phenylacetic acid + NADPH + H+ (R02537, EC 1.2.1.5). Catalysed by aldehyde dehydrogenase (NAD(P)+): 109423814.
  L-Phenylalanine => Phenethylamine. L-Phenylalanine <=> Phenethylamine + CO2 (R00699, EC 4.1.1.28). Catalysed by aromatic-L-amino-acid/L-tryptophan decarboxylase: 109404792, 109423885.
  Phenethylamine <=> Phenylacetaldehyde. Phenethylamine + Oxygen + H2O <=> Phenylacetaldehyde + Ammonia + Hydrogen peroxide (R02613, EC 1.4.3.4). Catalysed by monoamine oxidase: shps (109621484), 115267984.
  L-Phenylalanine => L-Tyrosine. Tetrahydrobiopterin + L-Phenylalanine + Oxygen <=> Dihydrobiopterin + L-Tyrosine + H2O (R01795, EC 1.14.16.1). Catalysed by phenylalanine-4-hydroxylase: 109409768, 109432290.

Name of this pathway: Phenylalanine metabolism - Aedes albopictus (Asian tiger mosquito)
KEGG pathway aalb00360
Class: Metabolism > Amino acid metabolism
